# PPAR signaling pathway - Pygoscelis adeliae (Adelie penguin)
KEGG pathway padl03320
Organism: Pygoscelis adeliae (Adelie penguin) (Eukaryotes > Animals > Birds > other Neoaves)
Projected from a reference pathway through KEGG orthologs, so not all of it need apply to this organism.
Only part of this genome's gene assignments is listed here.
Class: Organismal Systems > Endocrine system

Peroxisome proliferator-activated receptors (PPARs) are nuclear hormone receptors that are activated by fatty acids and their derivatives. PPAR has three subtypes (PPARalpha, beta/delta, and gamma) showing different expression patterns in vertebrates. Each of them is encoded in a separate gene and binds fatty acids and eicosanoids. PPARalpha plays a role in the clearance of circulating or cellular lipids via the regulation of gene expression involved in lipid metabolism in liver and skeletal muscle. PPARbeta/delta is involved in lipid oxidation and cell proliferation. PPARgamma promotes adipocyte differentiation to enhance blood glucose uptake.

## Interactions and regulation (reference wiring, genes placed by orthology)
  Leukotriene B4/8(S)-HETE activates PPARA by phosphorylation.
  9-cis-Retinoic acid activates RXRA/RXRG by phosphorylation.
  The complex of PPARA + RXRA/RXRG induces expression of HMGCS2/HMGCS1, 103924362 [APOA5], PLTP, ME3/ME1, SCD/SCD5, FADS2, 103923674 [CYP7A1], 103924714 [CYP8B1], NR1H3, DBI, FABP1, SLC27A4/SLC27A1, LPL, ACSL6 group (ACSL6, ACSL3, ACSL5, ACSL4, ACSL1, ACSBG2, ACSBG1), EHHADH, SCP2, ACOX1/ACOX3/ACOX2, CPT1A, CPT2, ACADM/103915499 [ACADM] and ANGPTL4.
  The complex of PPARD + RXRA/RXRG induces expression of CPT1A, ACADL, LPL, ACOX1/ACOX3/ACOX2, ANGPTL4, ILK, PDPK1 and UBB.
  9(S)-HODE/13(S)-HODE activates PPARG by phosphorylation.
  The complex of PPARG + RXRA/RXRG induces expression of SCD/SCD5, NR1H3, 103917680 [CYP27A1], SLC27A4/SLC27A1, CD36, LPL, ACSL6 group, CPT1A, ANGPTL4, PLIN1/PLIN2, 103926174 [FABP4], ADIPOQ, SORBS1, 103915454 [MMP1], PCK1, 103923266 [AQP7] and GK.

## Genes
  ME3 (103916464): NADP-dependent malic enzyme, mitochondrial isoform X1 [K00029; EC 1.1.1.40]
  ME1 (103924582): NADP-dependent malic enzyme [K00029; EC 1.1.1.40]
  ACOX1 (103917481): peroxisomal acyl-coenzyme A oxidase 1 [K00232; EC 1.3.3.6]
  ACOX3 (103920941): peroxisomal acyl-coenzyme A oxidase 3 [K00232; EC 1.3.3.6]
  ACADM (103913986): medium-chain specific acyl-CoA dehydrogenase, mitochondrial [K00249; EC 1.3.8.7]
  103915499: medium-chain specific acyl-CoA dehydrogenase, mitochondrial [K00249; EC 1.3.8.7]
  ACADL (103921668): long-chain specific acyl-CoA dehydrogenase, mitochondrial [K00255; EC 1.3.8.8]
  103917680: sterol 26-hydroxylase, mitochondrial [K00488; EC 1.14.15.15]
  103923674: cholesterol 7-alpha-monooxygenase [K00489; EC 1.14.14.23]
  SCD (103915554): acyl-CoA desaturase [K00507; EC 1.14.19.1]
  SCD5 (103918642): stearoyl-CoA desaturase 5 [K00507; EC 1.14.19.1]
  GK (103925975): glycerol kinase [K00864; EC 2.7.1.30]
  LPL (103925585): lipoprotein lipase [K01059; EC 3.1.1.34]
  103915454: interstitial collagenase-like [K01388; EC 3.4.24.7]
  PCK1 (103919289): phosphoenolpyruvate carboxykinase, cytosolic [GTP] [K01596; EC 4.1.1.32]
  HMGCS2 (103914002): hydroxymethylglutaryl-CoA synthase, mitochondrial [K01641; EC 2.3.3.10]
  HMGCS1 (103917337): hydroxymethylglutaryl-CoA synthase, cytoplasmic isoform X1 [K01641; EC 2.3.3.10]
  ACSL6 (103915797): long-chain-fatty-acid--CoA ligase 6 [K01897; EC 6.2.1.3]
  ACSL3 (103917850): long-chain-fatty-acid--CoA ligase 3 [K01897; EC 6.2.1.3]
  ACSL5 (103918573): long-chain-fatty-acid--CoA ligase 5 isoform X1 [K01897; EC 6.2.1.3]
  ACSL4 (103920156): long-chain-fatty-acid--CoA ligase 4 isoform X1 [K01897; EC 6.2.1.3]
  ACSL1 (103922527): long-chain-fatty-acid--CoA ligase 1 [K01897; EC 6.2.1.3]
  PPARD (103919832): peroxisome proliferator-activated receptor delta isoform X1 [K04504]
  SORBS1 (103915571): sorbin and SH3 domain-containing protein 1 isoform X1 [K06086]
  CD36 (103920597): platelet glycoprotein 4 [K06259]
  ILK (103924867): integrin-linked protein kinase [K06272; EC 2.7.11.1]
  PDPK1 (103913922): 3-phosphoinositide-dependent protein kinase 1 [K06276; EC 2.7.11.1]
  PPARA (103916630): peroxisome proliferator-activated receptor alpha [K07294]
  ADIPOQ (103926023): adiponectin [K07296]
  103924714: 5-beta-cholestane-3-alpha,7-alpha-diol 12-alpha-hydroxylase [K07431; EC 1.14.14.139]
  EHHADH (103916934): peroxisomal bifunctional enzyme [K07514; EC 4.2.1.17, 1.1.1.35, 5.3.3.8]
  RXRA (103915261): retinoic acid receptor RXR-alpha [K08524]
  RXRG (103914015): retinoic acid receptor RXR-gamma [K08526]
  PPARG (103915212): peroxisome proliferator-activated receptor gamma [K08530]
  NR1H3 (103921703): oxysterols receptor LXR-alpha [K08536]
  SLC27A4 (103915311): long-chain fatty acid transport protein 4 [K08745; EC 6.2.1.-]
  SLC27A1 (103920854): long-chain fatty acid transport protein 1 [K08745; EC 6.2.1.-]
  SLC27A2 (103922782): very long-chain acyl-CoA synthetase [K08746; EC 6.2.1.-, 6.2.1.3]
  103914575: long-chain fatty acid transport protein 6-like [K08749]
  SLC27A6 (103914577): LOW QUALITY PROTEIN: long-chain fatty acid transport protein 6 [K08749]
  FABP1 (103923504): fatty acid-binding protein 1, liver [K08750]
  FABP2 (103926106): fatty acid-binding protein 2, intestinal [K08751]
  103926174: fatty acid-binding protein 4, adipocyte [K08753]
  FABP5 (103926220): fatty acid-binding protein 5, epidermal [K08754]
  FABP6 (103912255): fatty acid-binding protein 6, ileal (gastrotropin) [K08755]
  FABP7 (103918344): fatty acid-binding protein 7, brain [K08756]
  PLTP (103916204): LOW QUALITY PROTEIN: phospholipid transfer protein [K08761]
  DBI (103919623): diazepam-binding inhibitor (GABA receptor modulator, acyl-CoA-binding protein) [K08762]
  SCP2 (103913664): LOW QUALITY PROTEIN: non-specific lipid-transfer protein [K08764; EC 2.3.1.176]
  CPT1A (103919774): carnitine O-palmitoyltransferase 1, liver isoform isoform X1 [K08765; EC 2.3.1.21]
  CPT2 (103913665): carnitine O-palmitoyltransferase 2, mitochondrial [K08766; EC 2.3.1.21]
  ANGPTL4 (103916076): angiopoietin-like 4 [K08767]
  PLIN1 (103922708): perilipin-1 [K08768]
  UBB (103920796): polyubiquitin-B [K08770]
  103923266: aquaporin-7-like [K08771]
  103924362: apolipoprotein A-V [K09025]
  ACOX2 (103918901): peroxisomal acyl-coenzyme A oxidase 2 [K10214; EC 1.17.99.3]
  FADS2 (103925785): fatty acid desaturase 2 [K10226; EC 1.14.19.3]
  ACSBG2 (103916294): long-chain-fatty-acid--CoA ligase ACSBG2 [K15013; EC 6.2.1.3]
  ACSBG1 (103922032): long-chain-fatty-acid--CoA ligase ACSBG1 [K15013; EC 6.2.1.3]
  PLIN2 (103920361): perilipin-2 [K17284]
